Organism: Simiduia agarivorans SA1 DSM 21679, genome GCF_000305785.2 (Gammaproteobacteria); 7 of 16 orthologous groups of one pathway present.

- RpoA, DNA-directed RNA polymerase, alpha subunit/40 kD subunit (COG0202): M5M_RS08875 (WP_015047159.1, 331 aa)
- RpoB, DNA-directed RNA polymerase, beta subunit/140 kD subunit (COG0085): M5M_RS09030 (WP_015047191.1, 1361 aa)
- RpoC, DNA-directed RNA polymerase, beta' subunit/160 kD subunit (COG0086): M5M_RS09025 (WP_015047190.1, 1406 aa)
- RpoD, DNA-directed RNA polymerase, sigma subunit (sigma70/sigma32) (COG0568): M5M_RS04915 (WP_016389224.1, 336 aa), M5M_RS09620 (WP_015047294.1, 621 aa), M5M_RS12595 (WP_016389432.1, 284 aa)
- RpoE, DNA-directed RNA polymerase specialized sigma subunit, sigma24 family (COG1595): M5M_RS03025 (WP_015045994.1, 172 aa), M5M_RS03340 (WP_015046056.1, 197 aa), M5M_RS06460 (WP_144062403.1, 191 aa), M5M_RS07790 (WP_015046945.1, 188 aa), M5M_RS09585 (WP_015047288.1, 175 aa), M5M_RS10365 (WP_015047439.1, 173 aa), M5M_RS10485 (WP_015047462.1, 199 aa), M5M_RS16085 (WP_015048561.1, 181 aa), M5M_RS16435 (WP_015048630.1, 163 aa), M5M_RS17125 (WP_015048768.1, 181 aa), M5M_RS17880 (WP_015048919.1, 168 aa)
- RpoZ, DNA-directed RNA polymerase, subunit K/omega (COG1758): M5M_RS12460 (WP_015047867.1, 86 aa)
- FliA, DNA-directed RNA polymerase specialized sigma subunit (COG1191): M5M_RS02435 (WP_015045879.1, 249 aa)
Not found in this genome: RpoE (COG3343), RpoEps (COG5503), RpoF (COG1460), RpoN (COG1508), RPB5 (COG2012), RPB7 (COG1095), RPB9 (COG1594), RPB11 (COG1761), RPC10 (COG1996)

Pathway or system: RNA polymerase.
